EMBL GEMs Asticcacaulis taihuensis CGMCC 1 3431: Folate biosynthesis
Organism: Asticcacaulis taihuensis CGMCC 1 3431
3 reactions and 2 genes.
The model file names no subsystems; reactions are grouped by the subsystem or pathway that their identifiers have in BiGG, VMH, KEGG or MetaCyc, so a group may be only a fragment of its pathway.

1. Dihydroneopterin aldolase
   Dihydroneopterin → Glycolaldehyde + 2 Amino 4 hydroxy 6 hydroxymethyl 7 8 dihydropteridine  (cytosol)

2. Dihydropteroate synthase
   4-Aminobenzoate + 2 Amino 4 hydroxy 6 hydroxymethyl 7 8 dihydropteridine → Dihydropteroate + H2O  (cytosol)
   Genes: WP_090646182.1

3. PABB, EC 2.6.1.85
   Chorismate + Ammonium → 4-amino-4-deoxychorismate + H2O  (cytosol)
   Genes: WP_090649124.1

Genes: WP_090646182.1, WP_090649124.1